Organism: Treponema pallidum sub pallidum Sea 81-4, genome GCF_000604125.1 (Spirochaetota); 3 of 11 orthologous groups of one pathway present.

- ThiD, Hydroxymethylpyrimidine/phosphomethylpyrimidine kinase (COG0351; EC 2.7.1.49;EC 2.7.4.7): TPSEA814_RS00580 (WP_010881564.1, 269 aa)
  4-amino-5-hydroxymethyl-2-methylpyrimidine + ATP = 4-amino-2-methyl-5-(phosphooxymethyl)pyrimidine + ADP + H(+); 4-amino-2-methyl-5-(phosphooxymethyl)pyrimidine + ATP = 4-amino-2-methyl-5-(diphosphooxymethyl)pyrimidine + ADP
- ThiI, Adenylyl- and sulfurtransferase ThiI (COG0301; EC 2.8.1.4): TPSEA814_RS02765 (WP_010882006.1, 401 aa)
  [ThiI sulfur-carrier protein]-S-sulfanyl-L-cysteine + a uridine in tRNA + 2 reduced [2Fe-2S]-[ferredoxin] + ATP + H(+) = [ThiI sulfur-carrier protein]-L-cysteine + a 4-thiouridine in tRNA + 2 oxidized [2Fe-2S]-[ferredoxin] + AMP + diphosphate
- ThiN, Thiamine pyrophosphokinase (COG1564; EC 2.7.6.2): TPSEA814_RS02545 (WP_010881967.1, 230 aa)
  thiamine + ATP = thiamine diphosphate + AMP + H(+)
Not found in this genome: ThiC (COG0422), ThiS (COG2104), ThiE (COG0352), ThiG (COG2022), ThiH (COG1060), ThiL (COG0611), ThiM (COG2145), ThiR (COG1992)

Pathway or system: Thiamine biosynthesis.
